Glyma.16G032600 targets
Glycine max, PlantRegMap

Method: promoter motif matches that lie in conserved elements or pass the FunTFBS conservation filter

Targets with a functional binding site (FunTFBS) (44):
Glyma.14G222100, Glyma.11G013900, Glyma.10G239100, Glyma.07G058200, Glyma.09G277200, Glyma.06G136600, Glyma.07G054000, Glyma.11G080500, Glyma.02G126300, Glyma.08G046500, Glyma.05G239400, Glyma.01G069500, Glyma.19G229700, Glyma.11G169700, Glyma.08G285100, Glyma.16G101800, Glyma.17G163400, Glyma.11G136600, Glyma.17G036900, Glyma.02G300300, Glyma.16G027200, Glyma.07G126200, Glyma.06G114800, Glyma.15G123700, Glyma.17G202700,
Glyma.13G079200, Glyma.01G053200, Glyma.12G046400, Glyma.04G228300, Glyma.11G130600, Glyma.19G212900, Glyma.01G230700, Glyma.20G020300, Glyma.07G171200, Glyma.13G262700, Glyma.14G190100, Glyma.01G028300, Glyma.03G232700, Glyma.16G064200, Glyma.09G286400, Glyma.19G167500, Glyma.13G301100, Glyma.12G198300, Glyma.11G218400

Targets with a motif in a conserved element (35):
Glyma.08G266100, Glyma.19G140900, Glyma.12G060200, Glyma.03G092600, Glyma.01G192100, Glyma.04G157200, Glyma.02G136700, Glyma.05G128000, Glyma.13G169400, Glyma.10G089500, Glyma.13G294000, Glyma.16G120700, Glyma.14G162100, Glyma.18G067500, Glyma.08G010700, Glyma.03G142800, Glyma.05G225500, Glyma.03G172400, Glyma.20G155400, Glyma.08G259500, Glyma.20G170000, Glyma.09G191000, Glyma.19G145800, Glyma.15G111400, Glyma.16G103800,
Glyma.08G010600, Glyma.18G140500, Glyma.11G050000, Glyma.09G007000, Glyma.07G213000, Glyma.10G244000, Glyma.20G018000, Glyma.08G082900, Glyma.12G055000, Glyma.19G184900
